EMBL GEMs Paracoccus denitrificans PD1222: Methionine Metabolism
Organism: Paracoccus denitrificans PD1222
16 reactions and 13 genes.
The model file names no subsystems; reactions are grouped by the subsystem or pathway that their identifiers have in BiGG, VMH, KEGG or MetaCyc, so a group may be only a fragment of its pathway.

1. Homoserine O trans acetylase, EC 2.3.1.31
   Acetyl-CoA + L-Homoserine <=> CoA + O Acetyl L homoserine  (cytosol)
   Genes: EO213_RS03260 [WP_011748223_1] or EO213_RS22880 [WP_011750724_1]

2. O acetylhomoserine  thiol  lyase, EC 2.5.1.49
   Hydrogen sulfide + O Acetyl L homoserine => Acetate + H+ + L-Homocysteine  (cytosol)
   Genes: EO213_RS03260 [WP_011748223_1]

3. Adenosylhomocysteinase, EC 3.3.1.1
   S-Adenosyl-L-homocysteine + H2O <=> Adenosine + L-Homocysteine  (cytosol)
   Genes: ahcY [WP_011748962_1]

4. Methionine synthase, EC 2.1.1.13
   5-Methyltetrahydrofolate + L-Homocysteine => H+ + L-Methionine + 5,6,7,8-Tetrahydrofolate  (cytosol)
   Genes: metH [WP_011748225_1] or bmt [WP_011750185_1]

5. Methionine adenosyltransferase, EC 2.5.1.6
   ATP + H2O + L-Methionine => S-Adenosyl-L-methionine + Phosphate + Diphosphate  (cytosol)
   Genes: metK [WP_011748165_1]

6. Cytosine 5 methyltransferase, EC 2.1.1.37
   S-Adenosyl-L-methionine + Cytosine <=> S-Adenosyl-L-homocysteine + H+ + 5-Methylcytosine  (cytosol)

7. S-adenosylhomocysteine nucleosidase, EC 3.2.2.9
   S-Adenosyl-L-homocysteine + H2O => Adenine + S-Ribosyl-L-homocysteine  (cytosol)
   Genes: EO213_RS07600 [WP_011749052_1]

8. Methionine oxidation (spontaneous)
   Hydrogen peroxide + L-Methionine => H2O + L-Methionine Sulfoxide  (cytosol)
   Genes: none (spontaneous)

9. L-methionine-S-oxide reductase, EC 1.8.4.14
   L-Methionine Sulfoxide + Reduced thioredoxin => H2O + L-Methionine + Oxidized thioredoxin  (cytosol)
   Genes: (msrA [WP_011746966_1] and EO213_RS05520 [WP_011748654_1]) or (msrA [WP_011746966_1] and trxA [WP_011749068_1])

10. Methionine oxidation 2 (spontaneous)
   Hydrogen peroxide + L-Methionine => H2O + L-methionine-R-sulfoxide  (cytosol)
   Genes: none (spontaneous)

11. L-methionine-R-sulfoxide reductase, EC 1.8.4.14
   L-methionine-R-sulfoxide + Reduced thioredoxin => H2O + L-Methionine + Oxidized thioredoxin  (cytosol)
   Genes: msrB [WP_011748185_1] or (msrB [WP_011748185_1] and EO213_RS05520 [WP_011748654_1]) or (msrB [WP_011748185_1] and trxA [WP_011749068_1])

12. METS, EC 2.1.1.13
   5-Methyltetrahydrofolate + L-Homocysteine => L-Methionine + 5,6,7,8-Tetrahydrofolate  (cytosol)
   Genes: metH [WP_011748225_1]

13. Homoserine O-succinyltransferase, EC 2.3.1.46
   L-Homoserine + Succinyl-CoA => CoA + O-Succinyl-L-homoserine  (cytosol)
   Genes: EO213_RS22880 [WP_011750724_1]

14. O-succinylhomoserine lyase (L-cysteine), EC 2.5.1.48
   L-Cysteine + O-Succinyl-L-homoserine => L-Cystathionine + H+ + Succinate  (cytosol)
   Genes: EO213_RS03260 [WP_011748223_1] or metB [WP_011751287_1]

15. Cystathionine b-lyase, EC 4.4.1.8
   L-Cystathionine + H2O => L-Homocysteine + Ammonium + Pyruvate  (cytosol)
   Genes: EO213_RS11185 [WP_011746993_1] or EO213_RS03260 [WP_011748223_1]

16. O-succinylhomoserine lyase (H2S), EC 2.5.1.48
   Hydrogen sulfide + O-Succinyl-L-homoserine => H+ + L-Homocysteine + Succinate  (cytosol)
   Genes: EO213_RS03260 [WP_011748223_1]

Genes: ahcY, EO213_RS07600, EO213_RS03260, EO213_RS11185, EO213_RS22880, metK, metH, bmt, msrA, EO213_RS05520, trxA, msrB, metB